UDP-alpha-D-glucuronate biosynthesis in Methylophilales bacterium HTCC2181

Class: Nucleotide-sugar biosynthesis. Proteins placed by automatic annotation (unreviewed entries).

Sub-pathway: UDP-alpha-D-glucuronate from UDP-alpha-D-glucose
Step 1 of 1: UDP-glucose 6-dehydrogenase (EC 1.1.1.22). Genes: MB2181_05115 (A0P7C0)
  UDP-alpha-D-glucose + 2 NAD(+) + H2O = UDP-alpha-D-glucuronate + 2 NADH + 3 H(+) [RHEA:23596]
